7,8-dihydroneopterin triphosphate biosynthesis in Nocardia gamkensis

Class: Cofactor biosynthesis. Proteins placed by automatic annotation (unreviewed entries).

Sub-pathway: 7,8-dihydroneopterin triphosphate from GTP
Step 1 of 1: GTP cyclohydrolase I (EC 3.5.4.16). Genes: folE (HGB38_23435, A0A7X6L7N7), folE (HGB38_20440, A0A7X6R4K5)
  GTP + H2O = 7,8-dihydroneopterin 3'-triphosphate + formate + H(+) [RHEA:17473]
